# Steroid biosynthesis - Micromonas pusilla
KEGG pathway mpp00100
Organism: Micromonas pusilla (Eukaryotes > Plants > Green algae > Mamiellophyceae)
Genes are placed on KEGG's reference pathway by orthology. The organism may not use every step.
Class: Metabolism > Lipid metabolism

Cholesterol biosynthesis, FPP => cholesterol (module M00101, partly present)
(1) trans,trans-Farnesyl diphosphate => Presqualene diphosphate. 2 trans,trans-Farnesyl diphosphate <=> Diphosphate + Presqualene diphosphate (R00702, EC 2.5.1.21). Catalysed by farnesyl-diphosphate farnesyltransferase: MICPUCDRAFT_57124.
(2) Presqualene diphosphate => Squalene. Presqualene diphosphate + NADPH + H+ <=> Diphosphate + Squalene + NADP+ (R02872, EC 2.5.1.21). Catalysed by farnesyl-diphosphate farnesyltransferase: MICPUCDRAFT_57124.
(3) Squalene => (S)-2,3-Epoxysqualene. Squalene + Oxygen + [Reduced NADPH---hemoprotein reductase] <=> (S)-2,3-Epoxysqualene + [Oxidized NADPH---hemoprotein reductase] + H2O (R02874, EC 1.14.14.17). Catalysed by squalene monooxygenase: MICPUCDRAFT_49604.
(4) (S)-2,3-Epoxysqualene => Lanosterol. Reaction R03199. No gene is listed for this step.
(5) Lanosterol => 4,4-Dimethyl-5alpha-cholesta-8,14,24-trien-3beta-ol. Lanosterol + 3 [Reduced NADPH---hemoprotein reductase] + 3 Oxygen <=> 4,4-Dimethyl-5alpha-cholesta-8,14,24-trien-3beta-ol + Formate + 3 [Oxidized NADPH---hemoprotein reductase] + 4 H2O (R05640, EC 1.14.14.154). Catalysed by sterol 14alpha-demethylase: MICPUCDRAFT_48300.
(6) 4,4-Dimethyl-5alpha-cholesta-8,14,24-trien-3beta-ol => 14-Demethyllanosterol. 14-Demethyllanosterol + NADP+ <=> 4,4-Dimethyl-5alpha-cholesta-8,14,24-trien-3beta-ol + NADPH + H+ (R05639, EC 1.3.1.70). Catalysed by Delta14-sterol reductase: MICPUCDRAFT_31205.
(7) 14-Demethyllanosterol => 4alpha-Methylzymosterol-4-carboxylate. Reaction R07509. No gene is listed for this step.
(8) 4alpha-Methylzymosterol-4-carboxylate => 3-Keto-4-methylzymosterol. Reaction R07494. No gene is listed for this step.
(9) 3-Keto-4-methylzymosterol => 4alpha-Methylzymosterol. Reaction R07495. No gene is listed for this step.
(10) 4alpha-Methylzymosterol => 4alpha-Carboxy-5alpha-cholesta-8,24-dien-3beta-ol. Reaction R12403. No gene is listed for this step.
(11) 4alpha-Carboxy-5alpha-cholesta-8,24-dien-3beta-ol => Zymosterone. Reaction R12404. No gene is listed for this step.
(12) Zymosterone => Zymosterol. Reaction R12405. No gene is listed for this step.
(13) Zymosterol <=> 5alpha-Cholest-8-en-3beta-ol. Reaction R07498. No gene is listed for this step.
(14) 5alpha-Cholest-8-en-3beta-ol => Lathosterol. Reaction R03353. No gene is listed for this step.
(15) Lathosterol => 7-Dehydrocholesterol. Lathosterol + 2 Ferrocytochrome b5 + Oxygen + 2 H+ <=> 7-Dehydrocholesterol + 2 Ferricytochrome b5 + 2 H2O (R07215, EC 1.14.19.20). Catalysed by Delta7-sterol 5-desaturase: MICPUCDRAFT_55427.
(16) 7-Dehydrocholesterol => Cholesterol. Cholesterol + NAD+ <=> 7-Dehydrocholesterol + NADH + H+ (R01451, EC 1.3.1.21). Catalysed by 7-dehydrocholesterol reductase: MICPUCDRAFT_52902. Alternatively: Cholesterol + NADP+ <=> 7-Dehydrocholesterol + NADPH + H+ (R01456, EC 1.3.1.21). Catalysed by 7-dehydrocholesterol reductase: MICPUCDRAFT_52902.

Further reactions
- (S)-2,3-Epoxysqualene <=> Cycloartenol (R03200, EC 5.4.99.8). Catalysed by cycloartenol synthase: MICPUCDRAFT_24736.
- Cycloartenol => 24-Methylidenecycloartanol. Cycloartenol + S-Adenosyl-L-methionine <=> 24-Methylidenecycloartanol + S-Adenosyl-L-homocysteine (R07481, EC 2.1.1.41). Catalysed by sterol 24-C-methyltransferase: MICPUCDRAFT_50903.
- Cycloeucalenol <=> Obtusifoliol (R03775, EC 5.5.1.9). Catalysed by cycloeucalenol cycloisomerase: MICPUCDRAFT_60333.
- Obtusifoliol => 4alpha-Methyl-5alpha-ergosta-8,14,24(28)-trien-3beta-ol. Obtusifoliol + 3 [Reduced NADPH---hemoprotein reductase] + 3 Oxygen <=> 4alpha-Methyl-5alpha-ergosta-8,14,24(28)-trien-3beta-ol + Formate + 3 [Oxidized NADPH---hemoprotein reductase] + 4 H2O (R05731, EC 1.14.14.154). Catalysed by sterol 14alpha-demethylase: MICPUCDRAFT_48300.
- 4alpha-Methyl-5alpha-ergosta-8,14,24(28)-trien-3beta-ol => 4alpha-Methylfecosterol. 4alpha-Methyl-5alpha-ergosta-8,14,24(28)-trien-3beta-ol + NADPH + H+ <=> 4alpha-Methylfecosterol + NADP+ (R07483, EC 1.3.1.70). Catalysed by Delta14-sterol reductase: MICPUCDRAFT_31205.
- 24-Methylenelophenol => 24-Ethylidenelophenol. S-Adenosyl-L-methionine + 24-Methylenelophenol <=> S-Adenosyl-L-homocysteine + 24-Ethylidenelophenol (R05776, EC 2.1.1.143). Catalysed by 24-methylenesterol C-methyltransferase: MICPUCDRAFT_58178.
- Delta7-Avenasterol => 5-Dehydroavenasterol. Delta7-Avenasterol + 2 Ferrocytochrome b5 + Oxygen + 2 H+ <=> 5-Dehydroavenasterol + 2 Ferricytochrome b5 + 2 H2O (R07486, EC 1.14.19.20). Catalysed by Delta7-sterol 5-desaturase: MICPUCDRAFT_55427.
- 5-Dehydroavenasterol <=> Isofucosterol (R07487, EC 1.3.1.21). Catalysed by 7-dehydrocholesterol reductase: MICPUCDRAFT_52902.
- Episterol => 5-Dehydroepisterol. Episterol + 2 Ferrocytochrome b5 + Oxygen + 2 H+ <=> 5-Dehydroepisterol + 2 Ferricytochrome b5 + 2 H2O (R07491, EC 1.14.19.20). Catalysed by Delta7-sterol 5-desaturase: MICPUCDRAFT_55427.
- 5-Dehydroepisterol <=> 24-Methylenecholesterol (R07492, EC 1.3.1.21). Catalysed by 7-dehydrocholesterol reductase: MICPUCDRAFT_52902.
- Zymosterol => Fecosterol. S-Adenosyl-L-methionine + Zymosterol <=> S-Adenosyl-L-homocysteine + Fecosterol (R04427, EC 2.1.1.41). Catalysed by sterol 24-C-methyltransferase: MICPUCDRAFT_50903.
- Ergosta-5,7,22,24(28)-tetraen-3beta-ol => Ergosterol. Ergosterol + NADP+ <=> Ergosta-5,7,22,24(28)-tetraen-3beta-ol + NADPH + H+ (R05641, EC 1.3.1.71). Catalysed by Delta24(24(1))-sterol reductase: MICPUCDRAFT_45028.
- Episterol => 5,7,24(28)-Ergostatrienol. Episterol + 2 Ferrocytochrome b5 + Oxygen + 2 H+ <=> 5,7,24(28)-Ergostatrienol + 2 Ferricytochrome b5 + 2 H2O (R07505). Catalysed by Delta7-sterol 5-desaturase: MICPUCDRAFT_55427.
- Lanosterol => 4,4-Dimethyl-5alpha-cholesta-8,14,24-trien-3beta-ol. Lanosterol + 6 Reduced ferredoxin + 6 H+ + 3 Oxygen <=> 4,4-Dimethyl-5alpha-cholesta-8,14,24-trien-3beta-ol + Formate + 6 Oxidized ferredoxin + 4 H2O (R12323, EC 1.14.15.36). Catalysed by sterol 14alpha-demethylase: MICPUCDRAFT_48300.
- Cholesterol ester => Cholesterol. Cholesterol ester + H2O <=> Cholesterol + Fatty acid (R01462, EC 3.1.1.13). Catalysed by TAG lipase / steryl ester hydrolase / phospholipase A2 / LPA acyltransferase: MICPUCDRAFT_3862, MICPUCDRAFT_49122.
